Nitrogen metabolism in Trichinella pseudospiralis

Class: Energy metabolism. Proteins placed by automatic annotation (unreviewed entries).

Member: glutamate synthase (NADH) (EC 1.4.1.14). Genes: T4B_5630 (A0A0V1ILG3)
  2 L-glutamate + NAD(+) = L-glutamine + 2-oxoglutarate + NADH + H(+) [RHEA:13753]
Other members. Genes: T4D_997 (A0A0V1FEH5)
